Organism: Bathymodiolus thermophilus thioautotrophic gill symbiont. Proteins placed by automatic annotation (unreviewed entries).

Member: anhydro-N-acetylmuramic acid kinase (EC 2.7.1.170). Genes: anmK (THERMOS_226, A0A8H8XBM0)
  1,6-anhydro-N-acetyl-beta-muramate + ATP + H2O = N-acetyl-D-muramate 6-phosphate + ADP + H(+) [RHEA:24952]

Pathway: 1,6-anhydro-N-acetylmuramate degradation (amino-sugar metabolism) in Bathymodiolus thermophilus thioautotrophic gill symbiont.
